Organism: Planococcus rifietoensis. Proteins placed by automatic annotation (unreviewed entries).

Sub-pathway: L-glutamate from N-formimidoyl-L-glutamate (hydrolase route)
Step 1 of 1: formimidoylglutamase (EC 3.5.3.8). Genes: hutG (AUC31_06605, A0A0U2XP97)
  N-formimidoyl-L-glutamate + H2O = formamide + L-glutamate [RHEA:22492]

Pathway: L-histidine degradation into L-glutamate (amino-acid degradation) in Planococcus rifietoensis.
